Organism: Onishia taeanensis. Proteins placed by automatic annotation (unreviewed entries).

Sub-pathway: heme O from protoheme
Step 1 of 1: heme o synthase (EC 2.5.1.141). Genes: cyoE (SAMN05216571_11085, A0A1G7THI7)
  heme b + (2E,6E)-farnesyl diphosphate + H2O = Fe(II)-heme o + diphosphate [RHEA:28070]

Pathway: heme O biosynthesis (porphyrin-containing compound metabolism) in Onishia taeanensis.
